EMBL GEMs Labrenzia aggregata RMAR6 6: Fatty acid activation
Organism: Labrenzia aggregata RMAR6 6
3 reactions and 5 genes.
The model file names no subsystems; reactions are grouped by the subsystem or pathway that their identifiers have in BiGG, VMH, KEGG or MetaCyc, so a group may be only a fragment of its pathway.

1. Fatty acid  CoA ligase  hexadecanoate, EC 6.2.1.3
   ATP + Coenzyme A + Hexadecanoate (n-C16:0) => AMP + Palmitoyl-CoA (n-C16:0CoA) + Diphosphate  (cytosol)
   Genes: WP_055661165.1 or WP_077290454.1 or WP_077291303.1 or WP_077292411.1 or WP_077292784.1

2. Fatty acid  CoA ligase  hexadecenoate
   ATP + Coenzyme A + Hexadecenoate (n-C16:1) => AMP + Hexadecenoyl-CoA (n-C16:1CoA) + Diphosphate  (cytosol)
   Genes: WP_077290454.1 or WP_077291303.1 or WP_077292411.1 or WP_077292784.1

3. Fatty acid  CoA ligase  octadecenoate
   ATP + Coenzyme A + Octadecenoate (n-C18:1) => AMP + Octadecenoyl-CoA (n-C18:1CoA) + Diphosphate  (cytosol)
   Genes: WP_077290454.1 or WP_077291303.1 or WP_077292411.1 or WP_077292784.1

Genes: WP_055661165.1, WP_077290454.1, WP_077291303.1, WP_077292411.1, WP_077292784.1